Organism: Hyaloscypha variabilis F. Proteins placed by automatic annotation (unreviewed entries).

Member: UDP-N-acetylglucosamine--dolichyl-phosphate N-acetylglucosaminephosphotransferase (EC 2.7.8.15). Genes: L207DRAFT_522741 (A0A2J6S985)
  a di-trans,poly-cis-dolichyl phosphate + UDP-N-acetyl-alpha-D-glucosamine = an N-acetyl-alpha-D-glucosaminyl-diphospho-di-trans,poly-cis-dolichol + UMP [RHEA:13289]
Member: dolichyldiphosphatase (EC 3.6.1.43). Genes: L207DRAFT_542392 (A0A2J6RWK1)
  a di-trans,poly-cis-dolichyl diphosphate + H2O = a di-trans,poly-cis-dolichyl phosphate + phosphate + H(+) [RHEA:14385]
Member: dolichyl-phosphate-mannose--protein mannosyltransferase (EC 2.4.1.109). Genes: L207DRAFT_461585 (A0A2J6RKA1), L207DRAFT_511434 (A0A2J6RSW4)
  a di-trans,poly-cis-dolichyl beta-D-mannosyl phosphate + L-seryl-[protein] = 3-O-(alpha-D-mannosyl)-L-seryl-[protein] + a di-trans,poly-cis-dolichyl phosphate + H(+) [RHEA:17377]
  a di-trans,poly-cis-dolichyl beta-D-mannosyl phosphate + L-threonyl-[protein] = 3-O-(alpha-D-mannosyl)-L-threonyl-[protein] + a di-trans,poly-cis-dolichyl phosphate + H(+) [RHEA:53396]
Member: dolichyl-phosphate beta-D-mannosyltransferase (EC 2.4.1.83). Genes: L207DRAFT_505930 (A0A2J6SDT4)
  a di-trans,poly-cis-dolichyl phosphate + GDP-alpha-D-mannose = a di-trans,poly-cis-dolichyl beta-D-mannosyl phosphate + GDP [RHEA:21184]
Member: dolichyl-diphosphooligosaccharide--protein glycotransferase (EC 2.4.99.18). Genes: L207DRAFT_582199 (A0A2J6RTC2)
  a di-trans,poly-cis-dolichyl diphosphooligosaccharide + L-asparaginyl-[protein] = N(4)-(oligosaccharide-(1->4)-N-acetyl-beta-D-glucosaminyl-(1->4)-N-acetyl-beta-D-glucosaminyl)-L-asparaginyl-[protein] + a di-trans,poly-cis-dolichyl diphosphate + H(+) [RHEA:22980]
Member: GDP-Man:Man1GlcNAc2-PP-dolichol alpha-1,3-mannosyltransferase (EC 2.4.1.132); GDP-Man:Man2GlcNAc2-PP-dolichol alpha-1,6-mannosyltransferase (EC 2.4.1.257). Genes: L207DRAFT_516599 (A0A2J6RAV4)
  a beta-D-Man-(1->4)-beta-D-GlcNAc-(1->4)-alpha-D-GlcNAc-diphospho-di-trans,poly-cis-dolichol + GDP-alpha-D-mannose = an alpha-D-Man-(1->3)-beta-D-Man-(1->4)-beta-D-GlcNAc-(1->4)-alpha-D-GlcNAc-diphospho-di-trans,poly-cis-dolichol + GDP + H(+) [RHEA:29515]
  an alpha-D-Man-(1->3)-beta-D-Man-(1->4)-beta-D-GlcNAc-(1->4)-alpha-D-GlcNAc-diphospho-di-trans,poly-cis-dolichol + GDP-alpha-D-mannose = an alpha-D-Man-(1->3)-[alpha-D-Man-(1->6)]-beta-D-Man-(1->4)-beta-D-GlcNAc-(1->4)-alpha-D-GlcNAc-diphospho-di-trans,poly-cis-dolichol + GDP + H(+) [RHEA:29519]
Member: GDP-Man:Man3GlcNAc2-PP-dolichol alpha-1,2-mannosyltransferase (EC 2.4.1.131). Genes: L207DRAFT_520430 (A0A2J6QUT7)
  an alpha-D-Man-(1->3)-[alpha-D-Man-(1->6)]-beta-D-Man-(1->4)-beta-D-GlcNAc-(1->4)-alpha-D-GlcNAc-diphospho-di-trans,poly-cis-dolichol + 2 GDP-alpha-D-mannose = an alpha-D-Man-(1->2)-alpha-D-Man-(1->2)-alpha-D-Man-(1->3)-[alpha-D-Man-(1->6)]-beta-D-Man-(1->4)-beta-D-GlcNAc-(1->4)-alpha-D-GlcNAc-diphospho-di-trans,poly-cis-dolichol + 2 GDP + 2 H(+) [RHEA:29523]
Member: dolichyl-P-Man:Man5GlcNAc2-PP-dolichol alpha-1,3-mannosyltransferase (EC 2.4.1.258). Genes: L207DRAFT_586897 (A0A2J6RBH0)
  an alpha-D-Man-(1->2)-alpha-D-Man-(1->2)-alpha-D-Man-(1->3)-[alpha-D-Man-(1->6)]-beta-D-Man-(1->4)-beta-D-GlcNAc-(1->4)-alpha-D-GlcNAc-diphospho-di-trans,poly-cis-dolichol + a di-trans,poly-cis-dolichyl beta-D-mannosyl phosphate = an alpha-D-Man-(1->2)-alpha-D-Man-(1->2)-alpha-D-Man-(1->3)-[alpha-D-Man-(1->3)-alpha-D-Man-(1->6)]-beta-D-Man-(1->4)-beta-D-GlcNAc-(1->4)-alpha-D-GlcNAc-diphospho-di-trans,poly-cis-dolichol + a di-trans,poly-cis-dolichyl phosphate + H(+) [RHEA:29527]
Member: dolichyl-P-Man:Man7GlcNAc2-PP-dolichol alpha-1,6-mannosyltransferase (EC 2.4.1.260). Genes: L207DRAFT_640965 (A0A2J6QY68)
  an alpha-D-Man-(1->2)-alpha-D-Man-(1->2)-alpha-D-Man-(1->3)-[alpha-D-Man-(1->2)-alpha-D-Man-(1->3)-alpha-D-Man-(1->6)]-beta-D-Man-(1->4)-beta-D-GlcNAc-(1->4)-alpha-D-GlcNAc-diphospho-di-trans,poly-cis-dolichol + a di-trans,poly-cis-dolichyl beta-D-mannosyl phosphate = an alpha-D-Man-(1->2)-alpha-D-Man-(1->2)-alpha-D-Man-(1->3)-[alpha-D-Man-(1->2)-alpha-D-Man-(1->3)-[alpha-D-Man-(1->6)]-alpha-D-Man-(1->6)]-beta-D-Man-(1->4)-beta-D-GlcNAc-(1->4)-alpha-D-GlcNAc-diphospho-di-trans,poly-cis-dolichol + a di-trans,poly-cis-dolichyl phosphate + H(+) [RHEA:29535]
Member: dolichyl-P-Glc:Glc2Man9GlcNAc2-PP-dolichol alpha-1,2-glucosyltransferase (EC 2.4.1.256). Genes: L207DRAFT_560719 (A0A2J6S8N1)
  an alpha-D-Glc-(1->3)-alpha-D-Glc-(1->3)-alpha-D-Man-(1->2)-alpha-D-Man-(1->2)-alpha-D-Man-(1->3)-[alpha-D-Man-(1->2)-alpha-D-Man-(1->3)-[alpha-D-Man-(1->2)-alpha-D-Man-(1->6)]-alpha-D-Man-(1->6)]-beta-D-Man-(1->4)-beta-D-GlcNAc-(1->4)-alpha-D-GlcNAc-diphospho-di-trans,poly-cis-dolichol + a di-trans,poly-cis-dolichyl beta-D-glucosyl phosphate = a alpha-D-Glc-(1->2)-alpha-D-Glc-(1->3)-alpha-D-Glc-(1->3)-alpha-D-Man-(1->2)-alpha-D-Man-(1->2)-alpha-D-Man-(1->3)-[alpha-D-Man-(1->2)-alpha-D-Man-(1->3)-[alpha-D-Man-(1->2)-alpha-D-Man-(1->6)]-alpha-D-Man-(1->6)]-beta-D-Man-(1->4)-beta-D-GlcNAc-(1->4)-alpha-D-GlcNAc-diphospho-di-trans,poly-cis-dolichol + a di-trans,poly-cis-dolichyl phosphate + H(+) [RHEA:29543]
Member: dolichyl-P-Glc:Glc1Man9GlcNAc2-PP-dolichol alpha-1,3-glucosyltransferase (EC 2.4.1.265). Genes: L207DRAFT_511756 (A0A2J6RNY5)
  an alpha-D-Glc-(1->3)-alpha-D-Man-(1->2)-alpha-D-Man-(1->2)-alpha-D-Man-(1->3)-[alpha-D-Man-(1->2)-alpha-D-Man-(1->3)-[alpha-D-Man-(1->2)-alpha-D-Man-(1->6)]-alpha-D-Man-(1->6)]-beta-D-Man-(1->4)-beta-D-GlcNAc-(1->4)-alpha-D-GlcNAc-diphospho-di-trans,poly-cis-dolichol + a di-trans,poly-cis-dolichyl beta-D-glucosyl phosphate = an alpha-D-Glc-(1->3)-alpha-D-Glc-(1->3)-alpha-D-Man-(1->2)-alpha-D-Man-(1->2)-alpha-D-Man-(1->3)-[alpha-D-Man-(1->2)-alpha-D-Man-(1->3)-[alpha-D-Man-(1->2)-alpha-D-Man-(1->6)]-alpha-D-Man-(1->6)]-beta-D-Man-(1->4)-beta-D-GlcNAc-(1->4)-alpha-D-GlcNAc-diphospho-di-trans,poly-cis-dolichol + a di-trans,poly-cis-dolichyl phosphate + H(+) [RHEA:31307]
Member: ditrans,polycis-polyprenyl diphosphate synthase [(2E,6E)-farnesyl diphosphate specific] (EC 2.5.1.87). Genes: L207DRAFT_513557 (A0A2J6RKP8)
  n isopentenyl diphosphate + (2E,6E)-farnesyl diphosphate = a di-trans,poly-cis-polyprenyl diphosphate + n diphosphate [RHEA:53008]
Member: dolichyl-phosphate-mannose--protein mannosyltransferase (EC 2.4.1.109). Genes: L207DRAFT_507344 (A0A2J6S6R1)
  a di-trans,poly-cis-dolichyl beta-D-mannosyl phosphate + L-threonyl-[protein] = 3-O-(alpha-D-mannosyl)-L-threonyl-[protein] + a di-trans,poly-cis-dolichyl phosphate + H(+) [RHEA:53396]
  a di-trans,poly-cis-dolichyl beta-D-mannosyl phosphate + L-seryl-[protein] = 3-O-(alpha-D-mannosyl)-L-seryl-[protein] + a di-trans,poly-cis-dolichyl phosphate + H(+) [RHEA:17377]
Member: mannosyl-oligosaccharide 1,2-alpha-mannosidase (EC 3.2.1.113). Genes: L207DRAFT_415837 (A0A2J6S9B2), L207DRAFT_6363 (A0A2J6SCA3), L207DRAFT_550775 (A0A2J6SE69)
  N(4)-(alpha-D-Man-(1->2)-alpha-D-Man-(1->2)-alpha-D-Man-(1->3)-[alpha-D-Man-(1->2)-alpha-D-Man-(1->3)-[alpha-D-Man-(1->2)-alpha-D-Man-(1->6)]-alpha-D-Man-(1->6)]-beta-D-Man-(1->4)-beta-D-GlcNAc-(1->4)-beta-D-GlcNAc)-L-asparaginyl-[protein] (N-glucan mannose isomer 9A1,2,3B1,2,3) + 4 H2O = N(4)-(alpha-D-Man-(1->3)-[alpha-D-Man-(1->3)-[alpha-D-Man-(1->6)]-alpha-D-Man-(1->6)]-beta-D-Man-(1->4)-beta-D-GlcNAc-(1->4)-beta-D-GlcNAc)-L-asparaginyl-[protein] (N-glucan mannose isomer 5A1,2) + 4 beta-D-mannose [RHEA:56008]
  N(4)-(alpha-D-Man-(1->2)-alpha-D-Man-(1->2)-alpha-D-Man-(1->3)-[alpha-D-Man-(1->3)-[alpha-D-Man-(1->2)-alpha-D-Man-(1->6)]-alpha-D-Man-(1->6)]-beta-D-Man-(1->4)-beta-D-GlcNAc-(1->4)-beta-D-GlcNAc)-L-asparaginyl-[protein] (N-glucan mannose isomer 8A1,2,3B1,3) + 3 H2O = N(4)-(alpha-D-Man-(1->3)-[alpha-D-Man-(1->3)-[alpha-D-Man-(1->6)]-alpha-D-Man-(1->6)]-beta-D-Man-(1->4)-beta-D-GlcNAc-(1->4)-beta-D-GlcNAc)-L-asparaginyl-[protein] (N-glucan mannose isomer 5A1,2) + 3 beta-D-mannose [RHEA:56028]
Member: mannosyl-oligosaccharide 1,2-alpha-mannosidase (EC 3.2.1.113). Genes: L207DRAFT_634311 (A0A2J6RMP7)
  N(4)-(alpha-D-Man-(1->2)-alpha-D-Man-(1->2)-alpha-D-Man-(1->3)-[alpha-D-Man-(1->3)-[alpha-D-Man-(1->2)-alpha-D-Man-(1->6)]-alpha-D-Man-(1->6)]-beta-D-Man-(1->4)-beta-D-GlcNAc-(1->4)-beta-D-GlcNAc)-L-asparaginyl-[protein] (N-glucan mannose isomer 8A1,2,3B1,3) + 3 H2O = N(4)-(alpha-D-Man-(1->3)-[alpha-D-Man-(1->3)-[alpha-D-Man-(1->6)]-alpha-D-Man-(1->6)]-beta-D-Man-(1->4)-beta-D-GlcNAc-(1->4)-beta-D-GlcNAc)-L-asparaginyl-[protein] (N-glucan mannose isomer 5A1,2) + 3 beta-D-mannose [RHEA:56028]
  N(4)-(alpha-D-Man-(1->2)-alpha-D-Man-(1->2)-alpha-D-Man-(1->3)-[alpha-D-Man-(1->2)-alpha-D-Man-(1->3)-[alpha-D-Man-(1->2)-alpha-D-Man-(1->6)]-alpha-D-Man-(1->6)]-beta-D-Man-(1->4)-beta-D-GlcNAc-(1->4)-beta-D-GlcNAc)-L-asparaginyl-[protein] (N-glucan mannose isomer 9A1,2,3B1,2,3) + 4 H2O = N(4)-(alpha-D-Man-(1->3)-[alpha-D-Man-(1->3)-[alpha-D-Man-(1->6)]-alpha-D-Man-(1->6)]-beta-D-Man-(1->4)-beta-D-GlcNAc-(1->4)-beta-D-GlcNAc)-L-asparaginyl-[protein] (N-glucan mannose isomer 5A1,2) + 4 beta-D-mannose [RHEA:56008]
Member: polyprenal reductase (EC 1.3.1.94). Genes: L207DRAFT_556082 (A0A2J6RD87)
  a di-trans,poly-cis-dolichal + NADP(+) = a di-trans,poly-cis-polyprenal + NADPH + H(+) [RHEA:80727]
Other members. Genes: L207DRAFT_443272 (A0A2J6QWV6), L207DRAFT_391325 (A0A2J6QY20), L207DRAFT_518528 (A0A2J6R269), L207DRAFT_639054 (A0A2J6R541), L207DRAFT_535004 (A0A2J6R5F8), L207DRAFT_402775 (A0A2J6RD97), L207DRAFT_463562 (A0A2J6RFI8), L207DRAFT_555655 (A0A2J6RIM5), L207DRAFT_459716 (A0A2J6RQX4), L207DRAFT_426721 (A0A2J6RTP4), L207DRAFT_485890 (A0A2J6RV46), L207DRAFT_424629 (A0A2J6RVW7), L207DRAFT_576272 (A0A2J6S9Q5), L207DRAFT_413988 (A0A2J6SCJ7), L207DRAFT_505901 (A0A2J6SDN8)

Pathway: protein glycosylation (protein modification) in Hyaloscypha variabilis F.
